Organism: Ogataea arabinofermentans. Proteins placed by automatic annotation (unreviewed entries).

Sub-pathway: riboflavin from 2-hydroxy-3-oxobutyl phosphate and 5-amino-6-(D-ribitylamino)uracil
Step 1 of 2: 6,7-dimethyl-8-ribityllumazine synthase (EC 2.5.1.78). Genes: CANARDRAFT_29144 (A0A1E4SYR3)
  (2S)-2-hydroxy-3-oxobutyl phosphate + 5-amino-6-(D-ribitylamino)uracil = 6,7-dimethyl-8-(1-D-ribityl)lumazine + phosphate + 2 H2O + H(+) [RHEA:26152]

Not placed at a step:
Other members. Genes: CANARDRAFT_194237 (A0A1E4T730)

Pathway: riboflavin biosynthesis (cofactor biosynthesis) in Ogataea arabinofermentans.
